Pathway: Homologous recombination - Saccharomonospora viridis
KEGG pathway svi03440
Organism: Saccharomonospora viridis (Prokaryotes > Bacteria > Actinomycetota > Saccharomonospora)
Projected from a reference pathway through KEGG orthologs, so not all of it need apply to this organism.
Class: Genetic Information Processing > Replication and repair

Homologous recombination (HR) is essential for the accurate repair of DNA double-strand breaks (DSBs), potentially lethal lesions. HR takes place in the late S-G2 phase of the cell cycle and involves the generation of a single-stranded region of DNA, followed by strand invasion, formation of a Holliday junction, DNA synthesis using the intact strand as a template, branch migration and resolution. It is investigated that RecA/Rad51 family proteins play a central role. The breast cancer susceptibility protein Brca2 and the RecQ helicase BLM (Bloom syndrome mutated) are tumor suppressors that maintain genome integrity, at least in part, through HR.

Genes:
- Svir_39400: single-strand binding protein [K03111]
- Svir_00040: DNA replication and repair protein RecF [K03629]
- Svir_13640: DNA replication and repair protein RecO [K03584]
- Svir_36550: DNA replication and repair protein RecR [K06187]
- Svir_27820: protein RecA [K03553]
- Svir_25960: DNA polymerase I [K02335; EC 2.7.7.7]
- Svir_15070: Holliday junction DNA helicase subunit RuvA [K03550]
- Svir_15080: Holliday junction DNA helicase subunit RuvB [K03551; EC 5.6.2.4]
- Svir_15060: Holliday junction endonuclease RuvC [K01159; EC 3.1.21.10]
- Svir_09240: ATP-dependent DNA helicase RecG [K03655; EC 5.6.2.4]
- Svir_10390: DNA polymerase III, alpha subunit [K02337; EC 2.7.7.7]
- Svir_00020: DNA polymerase III, beta subunit [K02338; EC 2.7.7.7]
- Svir_36570: DNA polymerase III, subunit gamma/tau [K02343; EC 2.7.7.7]
- Svir_12630: DNA polymerase III, delta subunit [K02340; EC 2.7.7.7]
- Svir_35780: DNA polymerase III, delta prime subunit [K02341; EC 2.7.7.7]
- Svir_10720: exonuclease, DNA polymerase III, epsilon subunit family [K02342; EC 2.7.7.7]
- Svir_15670: primosomal protein N' (replication factor Y) - superfamily II helicase [K04066; EC 5.6.2.4]
